One subsystem of Photobacterium_phosphoreum_S22_bc18_testmultiplegenomes (TheMEMOLab/SalmonMicrobialGenomeAtlas_SMGA), a genome-scale metabolic model of Photobacterium phosphoreum: 5 reactions and 4 genes.
The model file names no subsystems; reactions are grouped by the subsystem or pathway that their identifiers have in BiGG, VMH, KEGG or MetaCyc, so a group may be only a fragment of its pathway.

- H2O + GTP => H+ + Formate + 2-Amino-4-hydroxy-6-(erythro-1,2,3-trihydroxypropyl)dihydropteridine triphosphate in the cytosol. GTP 7 8 8 9 dihydrolase (EC 3.5.4.16), encoded by Photobacterium_phosphoreum_S22_bc18__testmultiplegenomes.RAST.CDS.954.
- 1,4-Dihydroxy-2-naphthoate + All-trans-Octaprenyl diphosphate => Diphosphate + CO2 + 2-Demethylmenaquinol 8 in the cytosol. 1 4 dihydroxy 2 naphthoate octaprenyltransferase (EC 2.5.1.74), encoded by Photobacterium_phosphoreum_S22_bc18__testmultiplegenomes.RAST.CDS.2396.
- S-Adenosyl-L-methionine + 2-Demethylmenaquinol 8 <=> H+ + S-Adenosyl-L-homocysteine + Menaquinol 8 in the cytosol. ADOMET DMK METHYLTRANSFER RXNc (EC 2.1.1.163), encoded by Photobacterium_phosphoreum_S22_bc18__testmultiplegenomes.RAST.CDS.2656.
- S-Adenosyl-L-methionine + 2-Octaprenyl-3-methyl-5-hydroxy-6-methoxy-1,4-benzoquinol <=> H+ + S-Adenosyl-L-homocysteine + Ubiquinol-8 in the cytosol. 5 demethylubiquinone 8 methyltransferase (EC 2.1.1.64), encoded by Photobacterium_phosphoreum_S22_bc18__testmultiplegenomes.RAST.CDS.575.
- S-Adenosyl-L-methionine + 2-Octaprenyl-6-methoxy-1,4-benzoquinol <=> H+ + S-Adenosyl-L-homocysteine + 2-Octaprenyl-3-methyl-6-methoxy- 1,4-benzoquinol in the cytosol. 2 OCTAPRENYL METHOXY BENZOQ METH RXNc (EC 2.1.1.201), encoded by Photobacterium_phosphoreum_S22_bc18__testmultiplegenomes.RAST.CDS.2656.

Subsystem: superpathway of chorismate metabolism